Fatty acid beta-oxidation in Tepidimonas taiwanensis

Class: Lipid metabolism. Proteins placed by automatic annotation (unreviewed entries).

Member: 3-hydroxyacyl-CoA dehydrogenase (EC 1.1.1.35). Genes: fadB (Ttaiw_01221, A0A554X9F4), fadN (Ttaiw_00623, A0A554XC03)
  a (3S)-3-hydroxyacyl-CoA + NAD(+) = a 3-oxoacyl-CoA + NADH + H(+) [RHEA:22432]
